A KEGG organism pathway
Organism: Plasmodium yoelii (Eukaryotes > Protists > Alveolates > Apicomplexans)
Projected from a reference pathway through KEGG orthologs, so not all of it need apply to this organism.

Reactions:
* 2-Oxoadipate => Glutaryl-CoA. 2-Oxoadipate + CoA + NAD+ <=> Glutaryl-CoA + CO2 + NADH + H+ (R01933, EC 1.2.1.-). Catalysed by dihydrolipoyl dehydrogenase: PY17X_1449400, PY17X_0715100; 2-oxoglutarate dehydrogenase E2 component (dihydrolipoamide succinyltransferase): PY17X_1420800.
* Acetoacetyl-CoA => Acetyl-CoA. 2 Acetyl-CoA <=> CoA + Acetoacetyl-CoA (R00238, EC 2.3.1.9). Catalysed by acetyl-CoA C-acetyltransferase: PY17X_1318400.

Name of this pathway: Tryptophan metabolism - Plasmodium yoelii
KEGG pathway pyo00380
Class: Metabolism > Amino acid metabolism
